MapMan bin: Protein biosynthesis > ribosome biogenesis > large ribosomal subunit (LSU) > LSU proteome > component RPL9
Species: Solanum lycopersicum
Database: MapMan bin assignment (PLAZA 5.0)
Identifier: 17.1.2.1.8
Parent bin: Protein biosynthesis > ribosome biogenesis > large ribosomal subunit (LSU) > LSU proteome

Genes assigned to this bin (5):
- Solyc06g034380.1
- Solyc12g017290.1
- LOC101249254 (large ribosomal subunit protein uL6z/uL6y)
- LOC101251592 (large ribosomal subunit protein uL6z/uL6y)
- LOC101257196 (large ribosomal subunit protein uL6z/uL6y)
